L-kynurenine degradation in Temnothorax longispinosus

Class: Amino-acid degradation. Proteins placed by automatic annotation (unreviewed entries).

Sub-pathway: kynurenate from L-kynurenine
Step 1 of 2: cysteine-S-conjugate beta-lyase (EC 4.4.1.13). Genes: DBV15_00435 (A0A4S2JQ90)
  an S-substituted L-cysteine + H2O = a thiol + pyruvate + NH4(+) [RHEA:18121]
